Menaquinone biosynthesis in Nostoc azollae 0708

Genome GCF_000196515.1 (Cyanobacteriota); 8 of 12 orthologous groups present.

- MenF, Isochorismate synthase (COG1169; EC 5.4.4.2): AAZO_RS06705 (WP_013190659.1, 471 aa)
- MenD, 2-succinyl-5-enolpyruvyl-6-hydroxy-3-cyclohexene-1-carboxylate synthase (COG1165; EC 2.2.1.9): AAZO_RS04465 (WP_013190340.1, 577 aa)
- MenH, 2-succinyl-6-hydroxy-2,4-cyclohexadiene-1-carboxylate synthase (COG0596; EC 4.2.99.20): AAZO_RS00305 (WP_013189742.1, 297 aa), AAZO_RS05995 (WP_013190564.1, 311 aa), AAZO_RS07835 (WP_013190825.1, 298 aa), AAZO_RS13960 (WP_013191764.1, 298 aa), AAZO_RS17615 (WP_013192269.1, 274 aa), AAZO_RS17865 (WP_041643399.1, 293 aa), AAZO_RS22305 (WP_013192899.1, 331 aa), AAZO_RS23025 (WP_013192996.1, 301 aa), AAZO_RS23145 (WP_013193013.1, 270 aa), AAZO_RS23700 (WP_013193110.1, 304 aa)
- MenE/FadK, O-succinylbenzoic acid-CoA ligase (COG0318; EC 6.2.1.26): AAZO_RS02110 (WP_266887741.1, 193 aa), AAZO_RS06685 (WP_013190656.1, 448 aa), AAZO_RS24685 (WP_041642199.1, 63 aa), AAZO_RS32415 (WP_266889848.1, 61 aa), AAZO_RS36445 (WP_228371455.1, 71 aa)
- MenB, 1,4-dihydroxy-2-naphthoyl-CoA synthase (COG0447; EC 4.1.3.36): AAZO_RS04460 (WP_013190339.1, 277 aa)
- FadM, 1,4-dihydroxy-2-naphthoyl-CoA hydrolase (COG0824; EC 3.1.2.28): AAZO_RS03145 (WP_013190132.1, 165 aa), AAZO_RS06675 (WP_013190654.1, 149 aa)
- MenA, 1,4-dihydroxy-2-naphthoate polyprenyltransferase (COG1575; EC 2.5.1.74): AAZO_RS06695 (WP_013190658.1, 299 aa)
- Add, 6-amino-6-deoxyfutalosine deaminase (COG1816; EC 3.5.4.40): AAZO_RS07415 (WP_013190757.1, 345 aa)
Not found in this genome: MenC (COG1441), MqnA (COG1427), MtnN (COG0775), MqnD (COG2107)
